MapMan bin: Solute transport > primary active transport > P-type ATPase superfamily > P2 family > P2A-type calcium cation-transporting ATPase (ECA)
Species: Arabidopsis thaliana
Database: MapMan bin assignment (MapMan store resource 532)
Identifier: 24.1.2.2.1
Parent bin: Solute transport > primary active transport > P-type ATPase superfamily > P2 family

Genes assigned to this bin (4):
ECA1 ECA2 ECA3 ECA4
